Lipid metabolism > phytosterol biosynthesis > phytosterol glycosylation > UDP-glucose:sterol glucosyltransferase
Actinidia chinensis, MapMan bin assignment (PLAZA 5.0)

Identifier: 5.5.3.1
Parent bin: Lipid metabolism > phytosterol biosynthesis > phytosterol glycosylation

Genes assigned to this bin (4):
- Actinidia04760
- Actinidia30095
- Actinidia37579
- Actinidia38908
